Pantothenate/CoA biosynthesis in Paraclostridium bifermentans DSM 14991

Genome GCF_019916025.1 (Clostridia); 6 of 13 orthologous groups present.

- PanB, Ketopantoate hydroxymethyltransferase (COG0413; EC 2.1.2.11): KXZ80_RS05160 (WP_021432389.1, 275 aa)
- GadA, Aspartate 1-decarboxylase (COG0076; EC 4.1.1.11): KXZ80_RS02465 (WP_021433972.1, 467 aa), KXZ80_RS02475 (WP_223132724.1, 467 aa), KXZ80_RS02485 (WP_021433968.1, 463 aa), KXZ80_RS16740 (WP_021431887.1, 475 aa)
- PanC, Pantothenate synthetase (pantoate--beta-alanine ligase, AMP-forming) (COG0414; EC 6.3.2.1): KXZ80_RS05165 (WP_021432390.1, 279 aa)
- CoaBC, Phosphopantothenoylcysteine synthetase (COG0452; EC 4.1.1.36;EC 6.3.2.5): KXZ80_RS12895 (WP_021433849.1, 399 aa)
- CoaD, Phosphopantetheine adenylyltransferase (COG0669; EC 2.7.7.3): KXZ80_RS12800 (WP_021433837.1, 165 aa)
- CoaE, Dephospho-CoA kinase (COG0237; EC 2.7.1.24): KXZ80_RS03045 (WP_021432028.1, 200 aa)
Not found in this genome: PanE (COG1893), PanD (COG0853), aPPS (COG1701), CoaA (COG1072), PanK (COG5146), PoK (COG1829), CAB4 (COG1019)
